Lipoate biosynthesis in Paenibacillus polymyxa SC2

Genome GCF_000164985.3 (Bacilli); 3 of 3 orthologous groups present.

- LipA, Lipoate synthase (COG0320; EC 2.8.1.8): PPSC2_RS49385 (WP_016324696.1, 300 aa)
  [[Fe-S] cluster scaffold protein carrying a second [4Fe-4S](2+) cluster] + N(6)-octanoyl-L-lysyl-[protein] + 2 oxidized [2Fe-2S]-[ferredoxin] + 2 S-adenosyl-L-methionine + 4 H(+) = [[Fe-S] cluster scaffold protein] + N(6)-[(R)-dihydrolipoyl]-L-lysyl-[protein] + 4 Fe(3+) + 2 hydrogen sulfide + 2 5'-deoxyadenosine + 2 L-methionine + 2 reduced [2Fe-2S]-[ferredoxin]
- LipB, Lipoate-protein ligase B (COG0321; EC 2.3.1.181): PPSC2_RS43675 (WP_013371748.1, 232 aa)
  octanoyl-[ACP] + L-lysyl-[protein] = N(6)-octanoyl-L-lysyl-[protein] + holo-[ACP] + H(+)
- LplA, Lipoate-protein ligase A (COG0095; EC 6.3.1.20): PPSC2_RS32685 (WP_013369416.1, 281 aa), PPSC2_RS35340 (WP_013369984.1, 333 aa)
  L-lysyl-[lipoyl-carrier protein] + (R)-lipoate + ATP = N(6)-[(R)-lipoyl]-L-lysyl-[lipoyl-carrier protein] + AMP + diphosphate + H(+)
